Lipopolysaccharide biosynthesis in Legionella septentrionalis

Class: Bacterial outer membrane biogenesis. Proteins placed by automatic annotation (unreviewed entries).

Member: 3-deoxy-8-phosphooctulonate synthase (EC 2.5.1.55). Genes: kdsA (EKM59_07520, A0A433JIF3)
  D-arabinose 5-phosphate + phosphoenolpyruvate + H2O = 3-deoxy-alpha-D-manno-2-octulosonate-8-phosphate + phosphate [RHEA:14053]
